EMBL GEMs Streptomyces atratus OK008: Glycerophospholipid metabolism
Organism: Streptomyces atratus OK008
91 reactions and 19 genes.
The model file names no subsystems; reactions are grouped by the subsystem or pathway that their identifiers have in BiGG, VMH, KEGG or MetaCyc, so a group may be only a fragment of its pathway.

reaction | equation | compartment | EC | gene rule | PMID
2AGPEAT120: 2-acyl-glycerophospho-ethanolamine acyltransferase (n-C12:0) | 2-Acyl-sn-glycero-3-phosphoethanolamine (n-C12:0) + ATP + Dodecanoate (n-C12:0) → AMP + Phosphatidylethanolamine (didodecanoyl, n-C12:0) + Diphosphate | cytosol | - | WP_051956366.1 | -
2AGPEAT140: 2-acyl-glycerophospho-ethanolamine acyltransferase (n-C14:0) | 2-Acyl-sn-glycero-3-phosphoethanolamine (n-C14:0) + ATP + Tetradecanoate (n-C14:0) → AMP + Phosphatidylethanolamine (ditetradecanoyl, n-C14:0) + Diphosphate | cytosol | - | WP_051956366.1 | -
2AGPEAT141: 2-acyl-glycerophospho-ethanolamine acyltransferase (n-C14:1) | 2-Acyl-sn-glycero-3-phosphoethanolamine (n-C14:1) + ATP + Tetradecenoate (n-C14:1) → AMP + Phosphatidylethanolamine (ditetradec-7-enoyl, n-C14:1) + Diphosphate | cytosol | - | WP_051956366.1 | -
2AGPEAT161: 2-acyl-glycerophospho-ethanolamine acyltransferase (n-C16:1) | 2-Acyl-sn-glycero-3-phosphoethanolamine (n-C16:1) + ATP + Hexadecenoate (n-C16:1) → AMP + Phosphatidylethanolamine (dihexadec-9enoyl, n-C16:1) + Diphosphate | cytosol | - | WP_051956366.1 | -
2AGPEAT180: 2-acyl-glycerophospho-ethanolamine acyltransferase (n-C18:0) | 2-Acyl-sn-glycero-3-phosphoethanolamine (n-C18:0) + ATP + Octadecanoate (n-C18:0) → AMP + Phosphatidylethanolamine (dioctadecanoyl, n-C18:0) + Diphosphate | cytosol | 2.3.1.40 | WP_051956366.1 | -
2AGPEAT181: 2-acyl-glycerophospho-ethanolamine acyltransferase (n-C18:1) | 2-Acyl-sn-glycero-3-phosphoethanolamine (n-C18:1) + ATP + Octadecenoate (n-C18:1) → AMP + Phosphatidylethanolamine (dioctadec-11-enoyl, n-C18:1) + Diphosphate | cytosol | - | WP_051956366.1 | -
2AGPGAT120: 2-acyl-glycerophospho-glycerol acyltransferase (n-C12:0) | 2-Acyl-sn-glycero-3-phosphoglycerol (n-C12:0) + ATP + Dodecanoate (n-C12:0) → AMP + Phosphatidylglycerol (didodecanoyl, n-C12:0) + Diphosphate | cytosol | - | WP_051956366.1 | -
2AGPGAT140: 2-acyl-glycerophospho-glycerol acyltransferase (n-C14:0) | 2-Acyl-sn-glycero-3-phosphoglycerol (n-C14:0) + ATP + Tetradecanoate (n-C14:0) → AMP + Phosphatidylglycerol (ditetradecanoyl, n-C14:0) + Diphosphate | cytosol | - | WP_051956366.1 | -
2AGPGAT141: 2-acyl-glycerophospho-glycerol acyltransferase (n-C14:1) | 2-Acyl-sn-glycero-3-phosphoglycerol (n-C14:1) + ATP + Tetradecenoate (n-C14:1) → AMP + Phosphatidylglycerol (ditetradec-7-enoyl, n-C14:1) + Diphosphate | cytosol | - | WP_051956366.1 | -
2AGPGAT161: 2-acyl-glycerophospho-glycerol acyltransferase (n-C16:1) | 2-Acyl-sn-glycero-3-phosphoglycerol (n-C16:1) + ATP + Hexadecenoate (n-C16:1) → AMP + Phosphatidylglycerol (dihexadec-9-enoyl, n-C16:1) + Diphosphate | cytosol | - | WP_051956366.1 | -
2AGPGAT180: 2-acyl-glycerophospho-glycerol acyltransferase (n-C18:0) | 2-Acyl-sn-glycero-3-phosphoglycerol (n-C18:0) + ATP + Octadecanoate (n-C18:0) → AMP + Phosphatidylglycerol (dioctadecanoyl, n-C18:0) + Diphosphate | cytosol | - | WP_051956366.1 | -
2AGPGAT181: 2-acyl-glycerophospho-glycerol acyltransferase (n-C18:1) | 2-Acyl-sn-glycero-3-phosphoglycerol (n-C18:1) + ATP + Octadecenoate (n-C18:1) → AMP + Phosphatidylglycerol (dioctadec-11-enoyl, n-C18:1) + Diphosphate | cytosol | - | WP_051956366.1 | -
DAGK120: Diacylglycerol kinase (n-C12:0) | 1,2-Diacyl-sn-glycerol (didodecanoyl, n-C12:0) + ATP → ADP + H+ + 1,2-didodecanoyl-sn-glycerol 3-phosphate | cytosol | - | WP_037700544.1 | -
DASYN120: CDP-diacylglycerol synthetase (n-C12:0) | CTP + H+ + 1,2-didodecanoyl-sn-glycerol 3-phosphate → CDP-1,2-didodecanoylglycerol + Diphosphate | cytosol | 2.7.7.41 | - | -
PGSA120: Phosphatidylglycerol synthase (n-C12:0) | CDP-1,2-didodecanoylglycerol + Glycerol 3-phosphate → CMP + H+ + Phosphatidylglycerophosphate (didodecanoyl, n-C12:0) | cytosol | 2.7.8.5 | - | -
DAGK140: Diacylglycerol kinase (n-C14:0) | 1,2-Diacyl-sn-glycerol (ditetradecanoyl, n-C14:0) + ATP → ADP + H+ + 1,2-ditetradecanoyl-sn-glycerol 3-phosphate | cytosol | - | WP_037700544.1 | -
DASYN140: CDP-diacylglycerol synthetase (n-C14:0) | CTP + H+ + 1,2-ditetradecanoyl-sn-glycerol 3-phosphate → CDP-1,2-ditetradecanoylglycerol + Diphosphate | cytosol | 2.7.7.41 | - | -
PGSA140: Phosphatidylglycerol synthase (n-C14:0) | CDP-1,2-ditetradecanoylglycerol + Glycerol 3-phosphate → CMP + H+ + Phosphatidylglycerophosphate (ditetradecanoyl, n-C14:0) | cytosol | - | - | -
DAGK141: Diacylglycerol kinase (n-C14:1) | 1,2-Diacyl-sn-glycerol (ditetradec-7-enoyl, n-C14:1) + ATP → ADP + H+ + 1,2-ditetradec-7-enoyl-sn-glycerol 3-phosphate | cytosol | - | WP_037700544.1 | -
DAGK161: Diacylglycerol kinase (n-C16:1) | 1,2-Diacyl-sn-glycerol (dihexadec-9-enoyl, n-C16:1) + ATP → ADP + H+ + 1,2-dihexadec-9-enoyl-sn-glycerol 3-phosphate | cytosol | - | WP_037700544.1 | -
DAGK180: Diacylglycerol kinase (n-C18:0) | 1,2-Diacyl-sn-glycerol (dioctadecanoyl, n-C18:0) + ATP → ADP + H+ + 1,2-dioctadecanoyl-sn-glycerol 3-phosphate | cytosol | - | WP_037700544.1 | -
DAGK181: Diacylglycerol kinase (n-C18:1) | 1,2-Diacyl-sn-glycerol (dioctadec-11-enoyl, n-C18:1) + ATP → ADP + H+ + 1,2-dioctadec-11-enoyl-sn-glycerol 3-phosphate | cytosol | - | WP_037700544.1 | -
DASYN181: CDP-diacylglycerol synthetase (n-C18:1) | CTP + H+ + 1,2-dioctadec-11-enoyl-sn-glycerol 3-phosphate → CDP-1,2-dioctadec-11-enoylglycerol + Diphosphate | cytosol | 2.7.7.41 | - | -
PGSA181: Phosphatidylglycerol synthase (n-C18:1) | CDP-1,2-dioctadec-11-enoylglycerol + Glycerol 3-phosphate → CMP + H+ + Phosphatidylglycerophosphate (dioctadec-11-enoyl, n-C18:1) | cytosol | 2.7.8.5 | - | -
GPDDA4: Glycerophosphodiester phosphodiesterase (Glycerophosphoglycerol) | Glycerophosphoglycerol + H2O → Glycerol + Glycerol 3-phosphate + H+ | cytosol | 3.1.4.46 | WP_037691807.1 | -
G3PAT120: Glycerol-3-phosphate acyltransferase (C12:0) | Dodecanoyl-ACP (n-C12:0ACP) + Glycerol 3-phosphate → 1-dodecanoyl-sn-glycerol 3-phosphate + Acyl carrier protein | cytosol | 2.3.1.15 | - | -
AGPAT120: 1-tetradecanoyl-sn-glycerol 3-phosphate O-acyltransferase (n-C12:0) | 1-dodecanoyl-sn-glycerol 3-phosphate + Dodecanoyl-ACP (n-C12:0ACP) → Acyl carrier protein + 1,2-didodecanoyl-sn-glycerol 3-phosphate | cytosol | 2.3.1.51 | WP_037697314.1 | -
G3PAT140: Glycerol-3-phosphate acyltransferase (C14:0) | Glycerol 3-phosphate + Myristoyl-ACP (n-C14:0ACP) → 1-tetradecanoyl-sn-glycerol 3-phosphate + Acyl carrier protein | cytosol | 2.3.1.15 | - | -
AGPAT140: 1-tetradecanoyl-sn-glycerol 3-phosphate O-acyltransferase (n-C14:0) | 1-tetradecanoyl-sn-glycerol 3-phosphate + Myristoyl-ACP (n-C14:0ACP) → Acyl carrier protein + 1,2-ditetradecanoyl-sn-glycerol 3-phosphate | cytosol | 2.3.1.51 | WP_037697314.1 | -
G3PAT141: Glycerol-3-phosphate acyltransferase (C14:1) | Glycerol 3-phosphate + Cis-tetradec-7-enoyl-[acyl-carrier protein] (n-C14:1) → 1-tetradec-7-enoyl-sn-glycerol 3-phosphate + Acyl carrier protein | cytosol | 2.3.1.15 | - | -
AGPAT141: 1-tetradec-7-enoyl-sn-glycerol 3-phosphate O-acyltransferase (n-C14:1) | 1-tetradec-7-enoyl-sn-glycerol 3-phosphate + Cis-tetradec-7-enoyl-[acyl-carrier protein] (n-C14:1) → Acyl carrier protein + 1,2-ditetradec-7-enoyl-sn-glycerol 3-phosphate | cytosol | 2.3.1.51 | WP_037697314.1 | -
G3PAT160: Glycerol-3-phosphate acyltransferase (C16:0) | Glycerol 3-phosphate + Palmitoyl-ACP (n-C16:0ACP) → 1-hexadecanoyl-sn-glycerol 3-phosphate + Acyl carrier protein | cytosol | 2.3.1.15 | - | -
AGPAT160: 1-hexadecanoyl-sn-glycerol 3-phosphate O-acyltransferase (n-C16:0) | 1-hexadecanoyl-sn-glycerol 3-phosphate + Palmitoyl-ACP (n-C16:0ACP) → Acyl carrier protein + 1,2-dihexadecanoyl-sn-glycerol 3-phosphate | cytosol | 2.3.1.51 | WP_037690314.1 or WP_037697314.1 or WP_037700175.1 | -
DASYN160: CDP-diacylglycerol synthetase (n-C16:0) | CTP + H+ + 1,2-dihexadecanoyl-sn-glycerol 3-phosphate → CDP-1,2-dihexadecanoylglycerol + Diphosphate | cytosol | 2.7.7.41 | WP_037689810.1 | -
CDPPT160 | CDP-1,2-dihexadecanoylglycerol + Myo-Inositol → CMP + H+ + Phosphatidyl 1D myo inositol | cytosol | - | WP_037695415.1 | -
PGSA160: Phosphatidylglycerol synthase (n-C16:0) | CDP-1,2-dihexadecanoylglycerol + Glycerol 3-phosphate → CMP + H+ + Phosphatidylglycerophosphate (dihexadecanoyl, n-C16:0) | cytosol | 2.7.8.5 | WP_037690577.1 or WP_037701459.1 | -
PSSA160: Phosphatidylserine syntase (n-C16:0) | CDP-1,2-dihexadecanoylglycerol + L-Serine → CMP + H+ + Phosphatidylserine (dihexadecanoyl, n-C16:0) | cytosol | 2.7.8.8 | - | -
PSD160: Phosphatidylserine decarboxylase (n-C16:0) | H+ + Phosphatidylserine (dihexadecanoyl, n-C16:0) → CO2 + Phosphatidylethanolamine (dihexadecanoyl, n-C16:0) | cytosol | 4.1.1.65 | - | -
PAPA160: Phosphatidate phosphatase (n-C16:0) | H2O + 1,2-dihexadecanoyl-sn-glycerol 3-phosphate → 1,2-Diacyl-sn-glycerol (dihexadecanoyl, n-C16:0) + Phosphate | cytosol | 3.1.3.4 | WP_078840244.1 | -
DAGK160: Diacylglycerol kinase (n-C16:0) | 1,2-Diacyl-sn-glycerol (dihexadecanoyl, n-C16:0) + ATP → ADP + H+ + 1,2-dihexadecanoyl-sn-glycerol 3-phosphate | cytosol | 2.7.1.107 | WP_037690076.1 or WP_037700544.1 | -
G3PAT161: Glycerol-3-phosphate acyltransferase (C16:1) | Glycerol 3-phosphate + Cis-hexadec-9-enoyl-[acyl-carrier protein] (n-C16:1) → 1-hexadec-9-enoyl-sn-glycerol 3-phosphate + Acyl carrier protein | cytosol | 2.3.1.15 | - | -
AGPAT161: 1-hexadec-7-enoyl-sn-glycerol 3-phosphate O-acyltransferase (n-C16:1) | 1-hexadec-9-enoyl-sn-glycerol 3-phosphate + Cis-hexadec-9-enoyl-[acyl-carrier protein] (n-C16:1) → Acyl carrier protein + 1,2-dihexadec-9-enoyl-sn-glycerol 3-phosphate | cytosol | 2.3.1.51 | WP_037697314.1 or WP_037700175.1 | -
G3PAT180: Glycerol-3-phosphate acyltransferase (C18:0) | Glycerol 3-phosphate + Octadecanoyl-ACP (n-C18:0ACP) → 1-octadecanoyl-sn-glycerol 3-phosphate + Acyl carrier protein | cytosol | 2.3.1.15 | - | -
AGPAT180: 1-octadecanoyl-sn-glycerol 3-phosphate O-acyltransferase (n-C18:0) | 1-octadecanoyl-sn-glycerol 3-phosphate + Octadecanoyl-ACP (n-C18:0ACP) → Acyl carrier protein + 1,2-dioctadecanoyl-sn-glycerol 3-phosphate | cytosol | 2.3.1.51 | WP_037697314.1 or WP_037700175.1 | -
G3PAT181: Glycerol-3-phosphate acyltransferase (C18:1) | Glycerol 3-phosphate + Cis-octadec-11-enoyl-[acyl-carrier protein] (n-C18:1) → 1-octadec-11-enoyl-sn-glycerol 3-phosphate + Acyl carrier protein | cytosol | 2.3.1.15 | - | -
AGPAT181: 1-octadec-7-enoyl-sn-glycerol 3-phosphate O-acyltransferase (n-C18:1) | 1-octadec-11-enoyl-sn-glycerol 3-phosphate + Cis-octadec-11-enoyl-[acyl-carrier protein] (n-C18:1) → Acyl carrier protein + 1,2-dioctadec-11-enoyl-sn-glycerol 3-phosphate | cytosol | 2.3.1.51 | WP_037697314.1 or WP_037700175.1 | -
G3PD1: Glycerol-3-phosphate dehydrogenase (NAD) | Glycerol 3-phosphate + Nicotinamide adenine dinucleotide ⇌ Dihydroxyacetone phosphate + H+ + Nicotinamide adenine dinucleotide - reduced | cytosol | 1.1.1.94 | WP_037688135.1 or WP_037689921.1 or WP_037696971.1 | -
LPLIPAL2E160: Lysophospholipase L2 (2-acylglycerophosphoethanolamine, n-C16:0) | 2-Acyl-sn-glycero-3-phosphoethanolamine (n-C16:0) + H2O → Sn-Glycero-3-phosphoethanolamine + H+ + Hexadecanoate (n-C16:0) | cytosol | 3.1.1.5 | WP_037696996.1 | -
GPDDA2: Glycerophosphodiester phosphodiesterase (Glycerophosphoethanolamine) | Sn-Glycero-3-phosphoethanolamine + H2O → Ethanolamine + Glycerol 3-phosphate + H+ | cytosol | 3.1.4.46 | WP_037691807.1 or WP_037695007.1 or WP_037696701.1 or WP_037698907.1 | -
2AGPEAT160: 2-acyl-glycerophospho-ethanolamine acyltransferase (n-C16:0) | 2-Acyl-sn-glycero-3-phosphoethanolamine (n-C16:0) + ATP + Hexadecanoate (n-C16:0) → AMP + Phosphatidylethanolamine (dihexadecanoyl, n-C16:0) + Diphosphate | cytosol | 2.3.1.40 | WP_051956366.1 | -
2AGPGAT160: 2-acyl-glycerophospho-glycerol acyltransferase (n-C16:0) | 2-Acyl-sn-glycero-3-phosphoglycerol (n-C16:0) + ATP + Hexadecanoate (n-C16:0) → AMP + Phosphatidylglycerol (dihexadecanoyl, n-C16:0) + Diphosphate | cytosol | - | WP_051956366.1 | -
PAPA120pp: Phosphatidate phosphatase (periplasmic, n-C12:0) | H2O + 1,2-didodecanoyl-sn-glycerol 3-phosphate → 1,2-Diacyl-sn-glycerol (didodecanoyl, n-C12:0) + Phosphate | periplasm | - | - | -
PAPA140pp: Phosphatidate phosphatase (periplasmic, n-C14:0) | H2O + 1,2-ditetradecanoyl-sn-glycerol 3-phosphate → 1,2-Diacyl-sn-glycerol (ditetradecanoyl, n-C14:0) + Phosphate | periplasm | - | - | -
PAPA141pp: Phosphatidate phosphatase (periplasmic, n-C14:1) | H2O + 1,2-ditetradec-7-enoyl-sn-glycerol 3-phosphate → 1,2-Diacyl-sn-glycerol (ditetradec-7-enoyl, n-C14:1) + Phosphate | periplasm | - | - | -
PAPA161pp: Phosphatidate phosphatase (periplasmic, n-C16:1) | H2O + 1,2-dihexadec-9-enoyl-sn-glycerol 3-phosphate → 1,2-Diacyl-sn-glycerol (dihexadec-9-enoyl, n-C16:1) + Phosphate | periplasm | - | - | -
PAPA180pp: Phosphatidate phosphatase (periplasmic, n-C18:0) | H2O + 1,2-dioctadecanoyl-sn-glycerol 3-phosphate → 1,2-Diacyl-sn-glycerol (dioctadecanoyl, n-C18:0) + Phosphate | periplasm | - | - | -
PAPA181pp: Phosphatidate phosphatase (periplasmic, n-C18:1) | H2O + 1,2-dioctadec-11-enoyl-sn-glycerol 3-phosphate → 1,2-Diacyl-sn-glycerol (dioctadec-11-enoyl, n-C18:1) + Phosphate | periplasm | - | - | -
PGPP120pp: Phosphatidylglycerol phosphate phosphatase (periplasm, n-C14:0) | H2O + Phosphatidylglycerophosphate (didodecanoyl, n-C12:0) → Phosphatidylglycerol (didodecanoyl, n-C12:0) + Phosphate | periplasm | 3.1.3.27 | - | -
PLIPA1G120pp: Phospholipase A1 (phosphatidylglycerol, n-C12:0) (periplasm) | H2O + Phosphatidylglycerol (didodecanoyl, n-C12:0) → 2-Acyl-sn-glycero-3-phosphoglycerol (n-C12:0) + Dodecanoate (n-C12:0) + H+ | periplasm | - | - | -
PLIPA2G120pp: Phospholipase A2 (phosphatidylglycerol, n-C12:0) (periplasm) | H2O + Phosphatidylglycerol (didodecanoyl, n-C12:0) → 1-Acyl-sn-glycero-3-phosphoglycerol (n-C12:0) + Dodecanoate (n-C12:0) + H+ | periplasm | - | - | -
LPLIPAL1G120pp: Lysophospholipase L1 (2-acylglycerophosphoglycerol, n-C12:0) (periplasm) | 1-Acyl-sn-glycero-3-phosphoglycerol (n-C12:0) + H2O → Dodecanoate (n-C12:0) + Glycerophosphoglycerol + H+ | periplasm | - | - | -
PGPP140pp: Phosphatidylglycerol phosphate phosphatase (periplasm, n-C14:0) | H2O + Phosphatidylglycerophosphate (ditetradecanoyl, n-C14:0) → Phosphatidylglycerol (ditetradecanoyl, n-C14:0) + Phosphate | periplasm | - | - | -
PLIPA1G140pp: Phospholipase A1 (phosphatidylglycerol, n-C14:0) (periplasm) | H2O + Phosphatidylglycerol (ditetradecanoyl, n-C14:0) → 2-Acyl-sn-glycero-3-phosphoglycerol (n-C14:0) + H+ + Tetradecanoate (n-C14:0) | periplasm | - | - | -
PLIPA2G140pp: Phospholipase A2 (phosphatidylglycerol, n-C14:0) (periplasm) | H2O + Phosphatidylglycerol (ditetradecanoyl, n-C14:0) → 1-Acyl-sn-glycero-3-phosphoglycerol (n-C14:0) + H+ + Tetradecanoate (n-C14:0) | periplasm | - | - | -
LPLIPAL1G140pp: Lysophospholipase L1 (2-acylglycerophosphoglycerol, n-C14:0) (periplasm) | 1-Acyl-sn-glycero-3-phosphoglycerol (n-C14:0) + H2O → Glycerophosphoglycerol + H+ + Tetradecanoate (n-C14:0) | periplasm | - | - | -
PGPP160pp: Phosphatidylglycerol phosphate phosphatase (periplasm, n-C16:0) | H2O + Phosphatidylglycerophosphate (dihexadecanoyl, n-C16:0) → Phosphatidylglycerol (dihexadecanoyl, n-C16:0) + Phosphate | periplasm | 3.1.3.27 | - | -
CLPNS160pp: Cardiolipin synthase (periplasmic, n-C16:0) | 2 Phosphatidylglycerol (dihexadecanoyl, n-C16:0) ⇌ Cardiolipin (tetrahexadecanoyl, n-C16:0) + Glycerol | periplasm | - | - | -
CLPNH160pp: Cardiolipin hydrolase (periplasm, n-C16:0) | Cardiolipin (tetrahexadecanoyl, n-C16:0) + H2O → H+ + 1,2-dihexadecanoyl-sn-glycerol 3-phosphate + Phosphatidylglycerol (dihexadecanoyl, n-C16:0) | periplasm | - | - | -
PAPA160pp: Phosphatidate phosphatase (periplasmic, n-C16:0) | H2O + 1,2-dihexadecanoyl-sn-glycerol 3-phosphate → 1,2-Diacyl-sn-glycerol (dihexadecanoyl, n-C16:0) + Phosphate | periplasm | 3.1.3.4 | - | -
PLIPA1G160pp: Phospholipase A1 (phosphatidylglycerol, n-C16:0) (periplasm) | H2O + Phosphatidylglycerol (dihexadecanoyl, n-C16:0) → 2-Acyl-sn-glycero-3-phosphoglycerol (n-C16:0) + H+ + Hexadecanoate (n-C16:0) | periplasm | - | - | -
PGPP181pp: Phosphatidylglycerol phosphate phosphatase (periplasm, n-C18:1) | H2O + Phosphatidylglycerophosphate (dioctadec-11-enoyl, n-C18:1) → Phosphatidylglycerol (dioctadec-11-enoyl, n-C18:1) + Phosphate | periplasm | 3.1.3.27 | - | -
PLIPA1G181pp: Phospholipase A1 (phosphatidylglycerol, n-C18:1) (periplasm) | H2O + Phosphatidylglycerol (dioctadec-11-enoyl, n-C18:1) → 2-Acyl-sn-glycero-3-phosphoglycerol (n-C18:1) + H+ + Octadecenoate (n-C18:1) | periplasm | - | - | -
PLIPA2G181pp: Phospholipase A2 (phosphatidylglycerol, n-C18:1) (periplasm) | H2O + Phosphatidylglycerol (dioctadec-11-enoyl, n-C18:1) → 1-Acyl-sn-glycero-3-phosphoglycerol (n-C18:1) + H+ + Octadecenoate (n-C18:1) | periplasm | - | - | -
LPLIPAL1G181pp: Lysophospholipase L1 (2-acylglycerophosphoglycerol, n-C18:1) (periplasm) | 1-Acyl-sn-glycero-3-phosphoglycerol (n-C18:1) + H2O → Glycerophosphoglycerol + H+ + Octadecenoate (n-C18:1) | periplasm | - | - | -
PLIPA1E120pp: Phospholipase A1 (phosphatidylethanolamine, n-C12:0) (periplasm) | H2O + Phosphatidylethanolamine (didodecanoyl, n-C12:0) → 2-Acyl-sn-glycero-3-phosphoethanolamine (n-C12:0) + Dodecanoate (n-C12:0) + H+ | periplasm | - | - | -
PLIPA1E140pp: Phospholipase A1 (phosphatidylethanolamine, n-C14:0) (periplasm) | H2O + Phosphatidylethanolamine (ditetradecanoyl, n-C14:0) → 2-Acyl-sn-glycero-3-phosphoethanolamine (n-C14:0) + H+ + Tetradecanoate (n-C14:0) | periplasm | - | - | -
PLIPA1E141pp: Phospholipase A1 (phosphatidylethanolamine, n-C14:1) (periplasm) | H2O + Phosphatidylethanolamine (ditetradec-7-enoyl, n-C14:1) → 2-Acyl-sn-glycero-3-phosphoethanolamine (n-C14:1) + H+ + Tetradecenoate (n-C14:1) | periplasm | - | - | -
PLIPA1E160pp: Phospholipase A1 (phosphatidylethanolamine, n-C16:0) (periplasm) | H2O + Phosphatidylethanolamine (dihexadecanoyl, n-C16:0) → 2-Acyl-sn-glycero-3-phosphoethanolamine (n-C16:0) + H+ + Hexadecanoate (n-C16:0) | periplasm | 3.1.1.32 | - | -
PLIPA1E161pp: Phospholipase A1 (phosphatidylethanolamine, n-C16:1) (periplasm) | H2O + Phosphatidylethanolamine (dihexadec-9enoyl, n-C16:1) → 2-Acyl-sn-glycero-3-phosphoethanolamine (n-C16:1) + H+ + Hexadecenoate (n-C16:1) | periplasm | - | - | -
PLIPA1E180pp: Phospholipase A1 (phosphatidylethanolamine, n-C18:0) (periplasm) | H2O + Phosphatidylethanolamine (dioctadecanoyl, n-C18:0) → 2-Acyl-sn-glycero-3-phosphoethanolamine (n-C18:0) + H+ + Octadecanoate (n-C18:0) | periplasm | 3.1.1.32 | - | -
PLIPA1E181pp: Phospholipase A1 (phosphatidylethanolamine, n-C18:1) (periplasm) | H2O + Phosphatidylethanolamine (dioctadec-11-enoyl, n-C18:1) → 2-Acyl-sn-glycero-3-phosphoethanolamine (n-C18:1) + H+ + Octadecenoate (n-C18:1) | periplasm | - | - | -
PLIPA1G141pp: Phospholipase A1 (phosphatidylglycerol, n-C14:1) (periplasm) | H2O + Phosphatidylglycerol (ditetradec-7-enoyl, n-C14:1) → 2-Acyl-sn-glycero-3-phosphoglycerol (n-C14:1) + H+ + Tetradecenoate (n-C14:1) | periplasm | - | - | -
PLIPA1G161pp: Phospholipase A1 (phosphatidylglycerol, n-C16:1) (periplasm) | H2O + Phosphatidylglycerol (dihexadec-9-enoyl, n-C16:1) → 2-Acyl-sn-glycero-3-phosphoglycerol (n-C16:1) + H+ + Hexadecenoate (n-C16:1) | periplasm | - | - | -
PLIPA1G180pp: Phospholipase A1 (phosphatidylglycerol, n-C18:0) (periplasm) | H2O + Phosphatidylglycerol (dioctadecanoyl, n-C18:0) → 2-Acyl-sn-glycero-3-phosphoglycerol (n-C18:0) + H+ + Octadecanoate (n-C18:0) | periplasm | - | - | -
PLIPA2A141pp: Phospholipase A2 (phosphatidate, n-C14:1) (periplasm) | H2O + 1,2-ditetradec-7-enoyl-sn-glycerol 3-phosphate → 1-tetradec-7-enoyl-sn-glycerol 3-phosphate + H+ + Tetradecenoate (n-C14:1) | periplasm | 3.1.1.4 | - | -
LPLIPAL1A141pp: Lysophospholipase L1 (2-acylglycerophosphotidate, n-C14:1) (periplasm) | 1-tetradec-7-enoyl-sn-glycerol 3-phosphate + H2O → Glycerol 3-phosphate + H+ + Tetradecenoate (n-C14:1) | periplasm | 3.1.1.5 | - | -
PLIPA2A161pp: Phospholipase A2 (phosphatidate, n-C16:1) (periplasm) | H2O + 1,2-dihexadec-9-enoyl-sn-glycerol 3-phosphate → 1-hexadec-9-enoyl-sn-glycerol 3-phosphate + H+ + Hexadecenoate (n-C16:1) | periplasm | - | - | -
LPLIPAL1A161pp: Lysophospholipase L1 (2-acylglycerophosphotidate, n-C16:1) (periplasm) | 1-hexadec-9-enoyl-sn-glycerol 3-phosphate + H2O → Glycerol 3-phosphate + H+ + Hexadecenoate (n-C16:1) | periplasm | - | - | -
PLIPA2A180pp: Phospholipase A2 (phosphatidate, n-C18:0) (periplasm) | H2O + 1,2-dioctadecanoyl-sn-glycerol 3-phosphate → 1-octadecanoyl-sn-glycerol 3-phosphate + H+ + Octadecanoate (n-C18:0) | periplasm | 3.1.1.4 | - | -
LPLIPAL1A180pp: Lysophospholipase L1 (2-acylglycerophosphotidate, n-C18:0) (periplasm) | 1-octadecanoyl-sn-glycerol 3-phosphate + H2O → Glycerol 3-phosphate + H+ + Octadecanoate (n-C18:0) | periplasm | 3.1.1.5 | - | -
SO3R: Sulfite reductase | 5 H+ + 3 Nicotinamide adenine dinucleotide - reduced + Sulfite → 3 H2O + Hydrogen sulfide + 3 Nicotinamide adenine dinucleotide | cytosol | - | - | -

Genes: WP_051956366.1, WP_037697314.1, WP_037690314.1, WP_037700175.1, WP_037695415.1, WP_037700544.1, WP_037690076.1, WP_037689810.1, WP_037688135.1, WP_037689921.1, WP_037696971.1, WP_037691807.1, WP_037695007.1, WP_037696701.1, WP_037698907.1, WP_037696996.1, WP_078840244.1, WP_037690577.1, WP_037701459.1